A KEGG organism pathway
Organism: Planococcus shenhongbingii (Prokaryotes > Bacteria > Bacilli > Planococcus)
The steps and any description are KEGG's general ones. This genome's genes are matched to them by orthology.
Only part of this genome's gene assignments is listed here.

Reactions:
L-Tyrosine => L-Tyrosyl-tRNA(Tyr). ATP + L-Tyrosine + tRNA(Tyr) <=> AMP + Diphosphate + L-Tyrosyl-tRNA(Tyr) (R02918, EC 6.1.1.1). Catalysed by tyrosyl-tRNA synthetase: tyrS (QWY16_06960).
L-Alanine => L-Alanyl-tRNA. ATP + L-Alanine + tRNA(Ala) <=> AMP + Diphosphate + L-Alanyl-tRNA (R03038, EC 6.1.1.7). Catalysed by alanyl-tRNA synthetase: alaS (QWY16_08065), QWY16_15965.
L-Arginine => L-Arginyl-tRNA(Arg). ATP + L-Arginine + tRNA(Arg) <=> AMP + Diphosphate + L-Arginyl-tRNA(Arg) (R03646, EC 6.1.1.19). Catalysed by arginyl-tRNA synthetase: argS (QWY16_15650).
L-Asparagine => L-Asparaginyl-tRNA(Asn). ATP + L-Asparagine + tRNA(Asn) <=> AMP + Diphosphate + L-Asparaginyl-tRNA(Asn) (R03648, EC 6.1.1.22). Catalysed by asparaginyl-tRNA synthetase: asnS (QWY16_11910).
L-Asparaginyl-tRNA(Asn) => L-Aspartyl-tRNA(Asn). L-Asparaginyl-tRNA(Asn) + L-Glutamate + Orthophosphate + ADP <=> L-Aspartyl-tRNA(Asn) + L-Glutamine + ATP + H2O (R04212, EC 6.3.5.6). Catalysed by aspartyl-tRNA(Asn)/glutamyl-tRNA(Gln) amidotransferase subunit A: QWY16_03220, gatA (QWY16_05135); aspartyl-tRNA(Asn)/glutamyl-tRNA(Gln) amidotransferase subunit B: gatB (QWY16_05140); aspartyl-tRNA(Asn)/glutamyl-tRNA(Gln) amidotransferase subunit C: gatC (QWY16_05130).
L-Cysteine => L-Cysteinyl-tRNA(Cys). ATP + L-Cysteine + tRNA(Cys) <=> AMP + Diphosphate + L-Cysteinyl-tRNA(Cys) (R03650, EC 6.1.1.16). Catalysed by cysteinyl-tRNA synthetase: cysS (QWY16_00525); cysteinyl-tRNA synthetase, unknown class: QWY16_06765.
L-Glutamate => L-Glutamyl-tRNA(Gln). ATP + L-Glutamate + tRNA(Gln) <=> AMP + Diphosphate + L-Glutamyl-tRNA(Gln) (R03651, EC 6.1.1.24). Catalysed by nondiscriminating glutamyl-tRNA synthetase: gltX (QWY16_00515).
Glutaminyl-tRNA => L-Glutamyl-tRNA(Gln). Glutaminyl-tRNA + L-Glutamate + Orthophosphate + ADP <=> L-Glutamyl-tRNA(Gln) + L-Glutamine + ATP + H2O (R03905, EC 6.3.5.7). Catalysed by aspartyl-tRNA(Asn)/glutamyl-tRNA(Gln) amidotransferase subunit A: QWY16_03220, gatA; aspartyl-tRNA(Asn)/glutamyl-tRNA(Gln) amidotransferase subunit B: gatB; aspartyl-tRNA(Asn)/glutamyl-tRNA(Gln) amidotransferase subunit C: gatC.
Glycine => Glycyl-tRNA(Gly). ATP + Glycine + tRNA(Gly) <=> AMP + Diphosphate + Glycyl-tRNA(Gly) (R03654, EC 6.1.1.14). Catalysed by glycyl-tRNA synthetase: QWY16_08300.
L-Histidine => L-Histidyl-tRNA(His). ATP + L-Histidine + tRNA(His) <=> AMP + Diphosphate + L-Histidyl-tRNA(His) (R03655, EC 6.1.1.21). Catalysed by histidyl-tRNA synthetase: hisS (QWY16_08015).
L-Isoleucine => L-Isoleucyl-tRNA(Ile). ATP + L-Isoleucine + tRNA(Ile) <=> AMP + Diphosphate + L-Isoleucyl-tRNA(Ile) (R03656, EC 6.1.1.5). Catalysed by isoleucyl-tRNA synthetase: ileS (QWY16_13085).
L-Leucine => L-Leucyl-tRNA. ATP + L-Leucine + tRNA(Leu) <=> AMP + Diphosphate + L-Leucyl-tRNA (R03657, EC 6.1.1.4). Catalysed by leucyl-tRNA synthetase: leuS (QWY16_06810).
L-Lysine => L-Lysyl-tRNA. ATP + L-Lysine + tRNA(Lys) <=> AMP + Diphosphate + L-Lysyl-tRNA (R03658, EC 6.1.1.6). Catalysed by lysyl-tRNA synthetase, class II: lysS (QWY16_00380).
L-Methionine => L-Methionyl-tRNA. ATP + L-Methionine + tRNA(Met) <=> AMP + Diphosphate + L-Methionyl-tRNA (R03659, EC 6.1.1.10). Catalysed by methionyl-tRNA synthetase: metG (QWY16_00210).
L-Methionyl-tRNA + 10-Formyltetrahydrofolate <=> Tetrahydrofolate + N-Formylmethionyl-tRNA (R03940, EC 2.1.2.9). Catalysed by methionyl-tRNA formyltransferase: fmt (QWY16_12955).
L-Phenylalanine => L-Phenylalanyl-tRNA(Phe). ATP + L-Phenylalanine + tRNA(Phe) <=> AMP + Diphosphate + L-Phenylalanyl-tRNA(Phe) (R03660, EC 6.1.1.20). Catalysed by phenylalanyl-tRNA synthetase alpha chain: pheS (QWY16_07390); phenylalanyl-tRNA synthetase beta chain: pheT (QWY16_07395).
L-Proline => L-Prolyl-tRNA(Pro). ATP + L-Proline + tRNA(Pro) <=> AMP + Diphosphate + L-Prolyl-tRNA(Pro) (R03661, EC 6.1.1.15). Catalysed by prolyl-tRNA synthetase: proS (QWY16_12380), QWY16_12715.
L-Serine => L-Seryl-tRNA(Ser). ATP + L-Serine + tRNA(Ser) <=> AMP + Diphosphate + L-Seryl-tRNA(Ser) (R03662, EC 6.1.1.11). Catalysed by seryl-tRNA synthetase: serS (QWY16_00080).
L-Threonine => L-Threonyl-tRNA(Thr). ATP + L-Threonine + tRNA(Thr) <=> AMP + Diphosphate + L-Threonyl-tRNA(Thr) (R03663, EC 6.1.1.3). Catalysed by threonyl-tRNA synthetase: thrS (QWY16_07335).
L-Tryptophan => L-Tryptophanyl-tRNA(Trp). ATP + L-Tryptophan + tRNA(Trp) <=> AMP + Diphosphate + L-Tryptophanyl-tRNA(Trp) (R03664, EC 6.1.1.2). Catalysed by tryptophanyl-tRNA synthetase: trpS (QWY16_13810).
L-Valine => L-Valyl-tRNA(Val). ATP + L-Valine + tRNA(Val) <=> AMP + Diphosphate + L-Valyl-tRNA(Val) (R03665, EC 6.1.1.9). Catalysed by valyl-tRNA synthetase: QWY16_07755.
L-Aspartate => L-Aspartyl-tRNA(Asp). tRNA(Asp) + L-Aspartate + ATP <=> L-Aspartyl-tRNA(Asp) + Diphosphate + AMP (R05577, EC 6.1.1.12). Catalysed by aspartyl-tRNA synthetase: aspS (QWY16_08020).
L-Glutamate => L-Glutamyl-tRNA(Glu). tRNA(Glu) + L-Glutamate + ATP <=> L-Glutamyl-tRNA(Glu) + Diphosphate + AMP (R05578, EC 6.1.1.24). Catalysed by nondiscriminating glutamyl-tRNA synthetase: gltX.
L-Serine => L-Seryl-tRNA(Sec). ATP + L-Serine + tRNA(Sec) <=> AMP + Diphosphate + L-Seryl-tRNA(Sec) (R08218, EC 6.1.1.11). Catalysed by seryl-tRNA synthetase: serS.
L-Seryl-tRNA(Sec) => L-Selenocysteinyl-tRNA(Sec). L-Seryl-tRNA(Sec) + Selenophosphoric acid <=> L-Selenocysteinyl-tRNA(Sec) + Orthophosphate (R08219, EC 2.9.1.1). Catalysed by L-seryl-tRNA(Ser) seleniumtransferase: selA (QWY16_18140).

Other genes on the map:
QWY16_02795: tRNA-Asn [K14220]
QWY16_05485: tRNA-Asn [K14220]

This pathway is Aminoacyl-tRNA biosynthesis - Planococcus shenhongbingii.
KEGG pathway pshe00970
Class: Genetic Information Processing > Translation
